EMBL GEMs Legionella moravica DSM 19234: Vitamins and Cofactor Biosynthesis
Organism: Legionella moravica DSM 19234
5 reactions and 3 genes.
The model file names no subsystems; reactions are grouped by the subsystem or pathway that their identifiers have in BiGG, VMH, KEGG or MetaCyc, so a group may be only a fragment of its pathway.

1. Acyl Carrier Protein Synthase (ACPS), EC 3.6.1.-
   CoA + H2O -> 2 H+ + Pantetheine 4'-phosphate + Adenosine 3',5'-bisphosphate  (cytosol)
   Genes: WP_028384691.1

2. Hydroxymethylpyrimidine kinase (CTP) (HMPK2)
   4-Amino-5-hydroxymethyl-2-methylpyrimidine + CTP -> 4-Amino-2-methyl-5-phosphomethylpyrimidine + CDP + H+  (cytosol)
   Genes: WP_051190733.1

3. Hydroxymethylpyrimidine kinase (UTP) (HMPK3)
   4-Amino-5-hydroxymethyl-2-methylpyrimidine + UTP -> 4-Amino-2-methyl-5-phosphomethylpyrimidine + H+ + UDP  (cytosol)
   Genes: WP_051190733.1

4. Hydroxymethylpyrimidine kinase (GTP) (HMPK4)
   4-Amino-5-hydroxymethyl-2-methylpyrimidine + GTP -> 4-Amino-2-methyl-5-phosphomethylpyrimidine + GDP + H+  (cytosol)
   Genes: WP_051190733.1

5. Phosphopantothenate-cysteine ligase (PPNCL), EC 6.3.2.5
   D-4'-Phosphopantothenate + CTP + L-Cysteine -> N-((R)-4-Phosphopantothenoyl)-L-cysteine + CDP + H+ + Phosphate  (cytosol)
   Genes: WP_028383753.1